# Sdf2
Organism: Mus musculus (translated from human by orthology)
Evidence: text mining, prediction, high-throughput screens or automatic expansion of pathway diagrams; not curated as such by hand
Identifier: A0A0R4IZW9

Text-mined or predicted regulation:
- Transcription factors without a cited paper, each regulates transcription of Sdf2: Ctcf [ARACNe-GTEx, PAZAR, DoRothEA confidence D]; Ets1, Stat1, Znf263 [PAZAR, DoRothEA confidence D]; Myc [RegNetwork, TRED, DoRothEA confidence D]